Pyridoxal 5'-phosphate salvage in Actinomycetospora corticicola

Class: Cofactor metabolism. Proteins placed by automatic annotation (unreviewed entries).

Sub-pathway: pyridoxal 5'-phosphate from pyridoxine 5'-phosphate
Step 1 of 1: pyridoxal 5'-phosphate synthase (EC 1.4.3.5). Genes: pdxH (BJ983_003366, A0A7Y9DXC4)
  pyridoxine 5'-phosphate + O2 = pyridoxal 5'-phosphate + H2O2 [RHEA:15149]
  pyridoxamine 5'-phosphate + O2 + H2O = pyridoxal 5'-phosphate + H2O2 + NH4(+) [RHEA:15817]
